L-proline biosynthesis in Rodentibacter myodis

Class: Amino-acid biosynthesis. Proteins placed by automatic annotation (unreviewed entries).

Sub-pathway: L-glutamate 5-semialdehyde from L-glutamate
Step 1 of 2: glutamate 5-kinase (EC 2.7.2.11). Genes: proB (BKL49_08505, A0A1V3JLT6)
  L-glutamate + ATP = L-glutamyl 5-phosphate + ADP [RHEA:14877]
Step 2 of 2: glutamate-5-semialdehyde dehydrogenase (EC 1.2.1.41). Genes: proA (BKL49_10660, A0A1V3JIN6)
  L-glutamate 5-semialdehyde + phosphate + NADP(+) = L-glutamyl 5-phosphate + NADPH + H(+) [RHEA:19541]

Sub-pathway: L-proline from L-glutamate 5-semialdehyde
Step 1 of 1: pyrroline-5-carboxylate reductase (EC 1.5.1.2). Genes: proC (BKL49_09715, A0A1V3JL86)
  L-proline + NAD(+) = (S)-1-pyrroline-5-carboxylate + NADH + 2 H(+) [RHEA:14105]
  L-proline + NADP(+) = (S)-1-pyrroline-5-carboxylate + NADPH + 2 H(+) [RHEA:14109]
